# Sct
Organism: Rattus norvegicus (translated from human by orthology)
Evidence: text mining, prediction, high-throughput screens or automatic expansion of pathway diagrams; not curated as such by hand
Identifier: P11384
Protein name: Secretin

Text-mined or predicted regulation:
Nr0b2 (Nuclear receptor subfamily 0 group B member 2) represses transcription of Sct [ExTRI, GEREDB; PMID 16888194, 19372104]
Arx (Homeobox protein ARX) induces transcription of Sct [ExTRI; PMID 22570716]
Bhlha15 (Class A basic helix-loop-helix protein 15) induces transcription of Sct [GEREDB; PMID 16888194]
Neurog3 induces transcription of Sct [ExTRI; PMID 22570716]
Nfic induces transcription of Sct [ExTRI; PMID 15816857]
Sp4 induces transcription of Sct [ExTRI; PMID 15816857]
Zglp1 induces transcription of Sct [ExTRI; PMID 22570716]